External stimuli response > carbon dioxide > sensing and signalling > signal transducer kinase (HT1)
Coffea canephora, MapMan bin assignment (PLAZA 5.0)

Identifier: 26.2.1.2
Parent bin: External stimuli response > carbon dioxide > sensing and signalling

Genes assigned to this bin (1):
- Cc09_g01010
